MapMan bin: Lipid metabolism > fatty acid biosynthesis > plastidial fatty acid synthase (ptFAS) system > ketoacyl-ACP synthase (ptKAS) activities > ketoacyl-ACP synthase II
Species: Malus domestica
Database: MapMan bin assignment (PLAZA 5.0)
Identifier: 5.1.4.2.2
Parent bin: Lipid metabolism > fatty acid biosynthesis > plastidial fatty acid synthase (ptFAS) system > ketoacyl-ACP synthase (ptKAS) activities

Genes assigned to this bin (2):
- MD02G1097200
- MD15G1221800
